One subsystem of Gut microbiome atlas model msp_0366, a genome-scale metabolic model of unclassified Caecibacter (metagenomic species pangenome msp_0366): 3 reactions.
The model file names no subsystems; reactions are grouped by the subsystem or pathway that their identifiers have in BiGG, VMH, KEGG or MetaCyc, so a group may be only a fragment of its pathway.

- 2 NADPH + 2 H+ + Trinitrotoluene => H2O + 2 NADP + 4-Hydroxylamino-2,6-dinitrotoluene in the cytosol. rxn07804 (EC 1.-.-.-), no gene assigned.
- 2 NADH + 2 H+ + Trinitrotoluene => H2O + 2 NAD + 4-Hydroxylamino-2,6-dinitrotoluene in the cytosol. rxn07807 (EC 1.-.-.-), no gene assigned.
- 2 NADH + 2 H+ + Trinitrotoluene <=> H2O + 2 NAD + 2-Hydroxylamino-4,6-dinitrotoluene in the cytosol. rxn07832 (EC 1.-.-.-), no gene assigned.

Subsystem: Nitrotoluene degradation